Removal of superoxide radicals

Organism: Secale cereale
Source: Plant Reactome R-SCR-1119403

Inferred computationally, by protein orthology, from the curated rice pathway; names of forms and residue numbers follow that pathway's proteins.

Part of: Reactive oxygen species (ROS) homeostasis

Steps, following the curated links (steps without a link are placed after those that make their inputs):

Reaction 1: Superoxide dismutase cytosol
Inputs: H+ + O2.-
Outputs: O2 + H2O2
Takes place in: cytosol
Enzyme or catalyst: SECCE2Rv1G0075100, superoxide dismutase copper chaperone activity
Where:
  O2.- = superoxide
Follows, from another pathway: RBOHs generate superoxide from oxygen in plasma membrane (in Generation of superoxide radicals)
Leads to: step 2

Reaction 2: Catalase cytosol
Inputs: 2 H2O2
Outputs: H2O + O2
Takes place in: cytosol
Enzyme or catalyst: catalase cytosol
Where:
  catalase cytosol = any of SECCE7Rv1G0478930, SECCE7Rv1G0484130

Reaction 3: Superoxide dismutase mt
Inputs: H+ + O2.-
Outputs: O2 + H2O2
Takes place in: mitochondrial matrix
Enzyme or catalyst: SECCE2Rv1G0133810 [mitochondrion]
Follows, from another pathway: RBOHs generate superoxide from oxygen during respiration in the mitochondria (in Generation of superoxide radicals)

Reaction 4: Superoxide dismutase plastid
Inputs: 2 H+ [plastid stroma] + O2.- [plastid stroma]
Outputs: H2O2 [plastid stroma] + O2 [plastid]
Enzyme or catalyst: SOD/SODCC [plastid], superoxide dismutase activity (EC 1.15.1.1)
Where:
  SOD/SODCC = any of SECCE4Rv1G0267710, SECCE7Rv1G0486250, SECCE4Rv1G0277040
Follows, from another pathway: RBOH generate superoxide from oxygen in plastid (in Generation of superoxide radicals)
Leads on, in another pathway, to: Removal of superoxide radicals

Reaction 5: peroxidase (oxidase) activity in extracellular matrix
Inputs: H2O2 + 2 phenolic donor
Outputs: 2 phenoxyl radical of a phenolic donor + 2 H2O
Takes place in: extracellular region
Enzyme or catalyst: Class III peroxidase, peroxidase activity (EC 1.11.1.7)
Where:
  phenoxyl radical of a phenolic donor = phenolic radical donor
  Class III peroxidase = any of SECCE4Rv1G0267950, OsPRX95 (SECCE2Rv1G0123250)
Follows, from another pathway: peroxidase (ROS generating) activity in extracellular matrix (in Generation of superoxide radicals)

Members (9): SECCE2Rv1G0075100, SECCE2Rv1G0123250, SECCE2Rv1G0133810, SECCE4Rv1G0267710, SECCE4Rv1G0267950, SECCE4Rv1G0277040, SECCE7Rv1G0478930, SECCE7Rv1G0484130, SECCE7Rv1G0486250